One subsystem of EMBL GEMs Halomonas anticariensis FP35 DSM 16096, a genome-scale metabolic model of Halomonas anticariensis FP35 DSM 16096: 5 reactions and 5 genes.
The model file names no subsystems; reactions are grouped by the subsystem or pathway that their identifiers have in BiGG, VMH, KEGG or MetaCyc, so a group may be only a fragment of its pathway.

- 3-(4-Hydroxyphenyl)pyruvate + O2 => CO2 + Homogentisate in the cytosol. 4 Hydroxyphenylpyruvateoxygen oxidoreductase (EC 1.13.11.27), encoded by WP_016415714.1.
- O2 + Homogentisate => H+ + 4 Maleylacetoacetate in the cytosol. Homogentisateoxygen 1 2 oxidoreductase  decyclizing (EC 1.13.11.5), encoded by WP_016416335.1.
- 4 Maleylacetoacetate => 4 Fumarylacetoacetate in the cytosol. Maleylacetoacetate isomerase (EC 5.2.1.2), encoded by WP_016416333.1.
- H2O + 4 Fumarylacetoacetate => Acetoacetate + Fumarate + H+ in the cytosol. Fumarylacetoacetase (EC 3.7.1.2), no gene assigned.
- 2-Hydroxyhepta-2-4-dienedioate <=> 2-Oxohept-3-ene-1,7-dioate in the cytosol. 2-hydroxyhepta-2,4-diene-1,7-dioate isomerase, encoded by WP_016416677.1 or WP_016416695.1.

Subsystem: Tyrosine metabolism